MapMan bin: RNA biosynthesis > DNA-dependent RNA polymerase (Pol) complexes > Pol I-V shared regulatory components > subunit 7
Species: Oryza sativa Kitaake
Database: MapMan bin assignment (PLAZA 5.0)
Identifier: 15.1.6.5
Parent bin: RNA biosynthesis > DNA-dependent RNA polymerase (Pol) complexes > Pol I-V shared regulatory components

Genes assigned to this bin (3):
- OsKitaake05g043700
- OsKitaake05g078700
- OsKitaake05g154100
